Clusters of the STRING functional association network
Organism: Laodelphax striatellus

SNARE complex: A0A482WF71 (Uncharacterized protein); A0A482WGG4 (t-SNARE coiled-coil homology domain-containing protein); A0A482WHA2 (t-SNARE coiled-coil homology domain-containing protein); A0A482WHJ4 (t-SNARE coiled-coil homology domain-containing protein); A0A482WHX5 (AAA_lid_3 domain-containing protein); A0A482WK58 (Uncharacterized protein); A0A482WW60 (V-SNARE coiled-coil homology domain-containing protein); A0A482WX61 (t-SNARE coiled-coil homology domain-containing protein); A0A482X148 (t-SNARE coiled-coil homology domain-containing protein); A0A482X3D5 (t-SNARE coiled-coil homology domain-containing protein); A0A482XEU3 (Uncharacterized protein); A0A482XEW6 (t-SNARE coiled-coil homology domain-containing protein); A0A482XLJ2 (Uncharacterized protein); A0A482XP83 (V-SNARE domain-containing protein); A0A482XQG3 (t-SNARE coiled-coil homology domain-containing protein); A0A482XUS7 (Uncharacterized protein)
SNARE, and NSF attachment protein: A0A482WF71 (Uncharacterized protein); A0A482WGG4 (t-SNARE coiled-coil homology domain-containing protein); A0A482WHA2 (t-SNARE coiled-coil homology domain-containing protein); A0A482WX61 (t-SNARE coiled-coil homology domain-containing protein); A0A482X148 (t-SNARE coiled-coil homology domain-containing protein); A0A482XEU3 (Uncharacterized protein); A0A482XEW6 (t-SNARE coiled-coil homology domain-containing protein); A0A482XLJ2 (Uncharacterized protein); A0A482XP83 (V-SNARE domain-containing protein); A0A482XQG3 (t-SNARE coiled-coil homology domain-containing protein)
SNARE, and NSF attachment protein: A0A482WF71 (Uncharacterized protein); A0A482WGG4 (t-SNARE coiled-coil homology domain-containing protein); A0A482XLJ2 (Uncharacterized protein); A0A482XP83 (V-SNARE domain-containing protein); A0A482XQG3 (t-SNARE coiled-coil homology domain-containing protein)
cis-Golgi network, and Vesicle fusion with Golgi apparatus: A0A482WHW3 (Uncharacterized protein); A0A482WQN7 (Uso1_p115_head domain-containing protein); A0A482WQT3 (t-SNARE coiled-coil homology domain-containing protein); A0A482WS85 (Uncharacterized protein); A0A482WSV4 (Uncharacterized protein); A0A482WYE7 (Uncharacterized protein); A0A482WZ47 (Uncharacterized protein); A0A482X8S5 (Golgi SNAP receptor complex member 1); A0A482XD92 (Longin domain-containing protein); A0A482XG95 (Uncharacterized protein); A0A482XGT2 (AAA domain-containing protein); A0A482XJW4 (Uncharacterized protein); A0A482XLF0 (t-SNARE coiled-coil homology domain-containing protein); A0A482XNB3 (CDC48_N domain-containing protein); A0A482XPW2 (Uncharacterized protein)
Vesicle fusion with Golgi apparatus, and cis-Golgi network: A0A482WQN7 (Uso1_p115_head domain-containing protein); A0A482WQT3 (t-SNARE coiled-coil homology domain-containing protein); A0A482WS85 (Uncharacterized protein); A0A482WSV4 (Uncharacterized protein); A0A482WYE7 (Uncharacterized protein); A0A482X8S5 (Golgi SNAP receptor complex member 1); A0A482XD92 (Longin domain-containing protein); A0A482XG95 (Uncharacterized protein); A0A482XLF0 (t-SNARE coiled-coil homology domain-containing protein); A0A482XPW2 (Uncharacterized protein)
Snare region anchored in the vesicle membrane C-terminus, and Longin domain: A0A482WQT3 (t-SNARE coiled-coil homology domain-containing protein); A0A482WSV4 (Uncharacterized protein); A0A482X8S5 (Golgi SNAP receptor complex member 1); A0A482XD92 (Longin domain-containing protein); A0A482XLF0 (t-SNARE coiled-coil homology domain-containing protein)
Mixed, incl. Dsl1/NZR complex, and SNARE-complex protein Syntaxin-18, N-terminal: A0A482WGP5 (Ribosomal protein S6 kinase); A0A482WIF4 (Syntaxin-18_N domain-containing protein); A0A482WKV4 (Uncharacterized protein); A0A482WL63 (Uncharacterized protein); A0A482WM10 (Syntaxin-18_N domain-containing protein); A0A482X8H3 (Uncharacterized protein); A0A482XB00 (Uncharacterized protein); A0A482XB88 (Uncharacterized protein); A0A482XFY6 (Uncharacterized protein); A0A482XRS2 (Uncharacterized protein)
Cleavage furrow ingression, and SNARE-complex protein Syntaxin-18, N-terminal: A0A482WIF4 (Syntaxin-18_N domain-containing protein); A0A482WKV4 (Uncharacterized protein); A0A482X8H3 (Uncharacterized protein); A0A482XFY6 (Uncharacterized protein); A0A482XRS2 (Uncharacterized protein)
Golgi transport complex, and GARP complex: A0A482WFX0 (Uncharacterized protein); A0A482WL07 (Uncharacterized protein); A0A482WLD1 (Uncharacterized protein); A0A482WRZ8 (TMF_TATA_bd domain-containing protein); A0A482WTY4 (Uncharacterized protein); A0A482WV53 (Protein SYS1 homolog); A0A482WY59 (Uncharacterized protein); A0A482WZ78 (Vps53_N domain-containing protein); A0A482WZR9 (Uncharacterized protein); A0A482X1I7 (Uncharacterized protein); A0A482X1W4 (Uncharacterized protein); A0A482X1Y5 (Uncharacterized protein); A0A482X254 (Uncharacterized protein); A0A482X3B9 (Uncharacterized protein); A0A482X4M3 (Uncharacterized protein); A0A482X697 (Uncharacterized protein); A0A482X7F3 (WD_REPEATS_REGION domain-containing protein); A0A482X8C5 (RIC1 domain-containing protein); A0A482XAI1 (Uncharacterized protein); A0A482XB82 (Uncharacterized protein); A0A482XCG1 (Conserved oligomeric Golgi complex subunit 6); A0A482XDQ9 (Uncharacterized protein); A0A482XFW5 (Cog4 domain-containing protein); A0A482XK95 (Vps53_N domain-containing protein); A0A482XKT8 (Uncharacterized protein); A0A482XPH8 (Uncharacterized protein); A0A482XRA1 (Uncharacterized protein); A0A482XTG5 (GRIP domain-containing protein)
Golgi transport complex, and GARP complex: A0A482WFX0 (Uncharacterized protein); A0A482WY59 (Uncharacterized protein); A0A482WZ78 (Vps53_N domain-containing protein); A0A482WZR9 (Uncharacterized protein); A0A482X1I7 (Uncharacterized protein); A0A482X1W4 (Uncharacterized protein); A0A482X1Y5 (Uncharacterized protein); A0A482X3B9 (Uncharacterized protein); A0A482X4M3 (Uncharacterized protein); A0A482X697 (Uncharacterized protein); A0A482X7F3 (WD_REPEATS_REGION domain-containing protein); A0A482XB82 (Uncharacterized protein); A0A482XCG1 (Conserved oligomeric Golgi complex subunit 6); A0A482XDQ9 (Uncharacterized protein); A0A482XFW5 (Cog4 domain-containing protein); A0A482XK95 (Vps53_N domain-containing protein); A0A482XKT8 (Uncharacterized protein); A0A482XPH8 (Uncharacterized protein); A0A482XRA1 (Uncharacterized protein)
Golgi transport complex: A0A482WZR9 (Uncharacterized protein); A0A482X3B9 (Uncharacterized protein); A0A482X4M3 (Uncharacterized protein); A0A482X697 (Uncharacterized protein); A0A482XB82 (Uncharacterized protein); A0A482XCG1 (Conserved oligomeric Golgi complex subunit 6); A0A482XDQ9 (Uncharacterized protein); A0A482XFW5 (Cog4 domain-containing protein); A0A482XKT8 (Uncharacterized protein); A0A482XPH8 (Uncharacterized protein); A0A482XRA1 (Uncharacterized protein)
Golgi transport complex: A0A482X4M3 (Uncharacterized protein); A0A482XCG1 (Conserved oligomeric Golgi complex subunit 6); A0A482XFW5 (Cog4 domain-containing protein); A0A482XKT8 (Uncharacterized protein); A0A482XRA1 (Uncharacterized protein)
GARP complex: A0A482WFX0 (Uncharacterized protein); A0A482WY59 (Uncharacterized protein); A0A482WZ78 (Vps53_N domain-containing protein); A0A482X1I7 (Uncharacterized protein); A0A482X1W4 (Uncharacterized protein); A0A482XK95 (Vps53_N domain-containing protein)
Protein localization to Golgi apparatus: A0A482WLD1 (Uncharacterized protein); A0A482WRZ8 (TMF_TATA_bd domain-containing protein); A0A482WV53 (Protein SYS1 homolog); A0A482X254 (Uncharacterized protein); A0A482XTG5 (GRIP domain-containing protein)
Mixed, incl. Regulation of ARF protein signal transduction, and COPI vesicle coat: A0A482WEM1 (Coatomer subunit delta); A0A482WFQ1 (Coatomer subunit beta); A0A482WFS6 (Arf-GAP domain-containing protein); A0A482WHE7 (Uncharacterized protein); A0A482WJ67 (SEC7 domain-containing protein); A0A482WKC1 (WD_REPEATS_REGION domain-containing protein); A0A482WKW4 (GOLD domain-containing protein); A0A482WL14 (Coatomer subunit alpha); A0A482WLZ0 (GOLD domain-containing protein); A0A482WPC8 (AH domain-containing protein); A0A482WPY6 (Uncharacterized protein); A0A482WR97 (Coatomer subunit zeta); A0A482WSG0 (ER lumen protein-retaining receptor); A0A482WUK8 (GOLD domain-containing protein); A0A482WUL5 (Uncharacterized protein); A0A482WUY1 (SEC7 domain-containing protein); A0A482WWD7 (SEC7 domain-containing protein); A0A482WX38 (Uncharacterized protein); A0A482WXI0 (Uncharacterized protein); A0A482WYU7 (Uncharacterized protein); A0A482X000 (SEC7 domain-containing protein); A0A482X291 (SEC7 domain-containing protein); A0A482X4Q7 (Uncharacterized protein); A0A482X6U1 (GOLD domain-containing protein); A0A482X884 (Uncharacterized protein); A0A482X8Y7 (WD_REPEATS_REGION domain-containing protein); A0A482XCJ7 (Uncharacterized protein); A0A482XCP1 (GOLD domain-containing protein); A0A482XDJ8 (Coatomer subunit gamma); A0A482XED7 (Uncharacterized protein); A0A482XEE1 (Uncharacterized protein); A0A482XFT0 (Coatomer subunit epsilon); A0A482XL72 (Arf-GAP domain-containing protein); A0A482XM65 (Uncharacterized protein); A0A482XP17 (Uncharacterized protein); A0A482XPT2 (GOLD domain-containing protein); A0A482XR68 (Uncharacterized protein); A0A482XST2 (Coatomer subunit beta)
COPI vesicle coat, and emp24/gp25L/p24 family/GOLD: A0A482WEM1 (Coatomer subunit delta); A0A482WFQ1 (Coatomer subunit beta); A0A482WFS6 (Arf-GAP domain-containing protein); A0A482WKC1 (WD_REPEATS_REGION domain-containing protein); A0A482WKW4 (GOLD domain-containing protein); A0A482WL14 (Coatomer subunit alpha); A0A482WLZ0 (GOLD domain-containing protein); A0A482WR97 (Coatomer subunit zeta); A0A482WSG0 (ER lumen protein-retaining receptor); A0A482WUK8 (GOLD domain-containing protein); A0A482WUL5 (Uncharacterized protein); A0A482X000 (SEC7 domain-containing protein); A0A482X4Q7 (Uncharacterized protein); A0A482X6U1 (GOLD domain-containing protein); A0A482X8Y7 (WD_REPEATS_REGION domain-containing protein); A0A482XCP1 (GOLD domain-containing protein); A0A482XDJ8 (Coatomer subunit gamma); A0A482XED7 (Uncharacterized protein); A0A482XFT0 (Coatomer subunit epsilon); A0A482XL72 (Arf-GAP domain-containing protein); A0A482XM65 (Uncharacterized protein); A0A482XPT2 (GOLD domain-containing protein); A0A482XR68 (Uncharacterized protein); A0A482XST2 (Coatomer subunit beta)
COPI vesicle coat, and ADP-ribosylation factor 1-5: A0A482WEM1 (Coatomer subunit delta); A0A482WFQ1 (Coatomer subunit beta); A0A482WFS6 (Arf-GAP domain-containing protein); A0A482WL14 (Coatomer subunit alpha); A0A482WR97 (Coatomer subunit zeta); A0A482WUL5 (Uncharacterized protein); A0A482X8Y7 (WD_REPEATS_REGION domain-containing protein); A0A482XDJ8 (Coatomer subunit gamma); A0A482XED7 (Uncharacterized protein); A0A482XFT0 (Coatomer subunit epsilon); A0A482XL72 (Arf-GAP domain-containing protein); A0A482XST2 (Coatomer subunit beta)
COPI vesicle coat: A0A482WEM1 (Coatomer subunit delta); A0A482WFQ1 (Coatomer subunit beta); A0A482WL14 (Coatomer subunit alpha); A0A482XDJ8 (Coatomer subunit gamma); A0A482XST2 (Coatomer subunit beta)
emp24/gp25L/p24 family/GOLD, and Surfeit locus 1/4: A0A482WLZ0 (GOLD domain-containing protein); A0A482WSG0 (ER lumen protein-retaining receptor); A0A482WUK8 (GOLD domain-containing protein); A0A482X4Q7 (Uncharacterized protein); A0A482X6U1 (GOLD domain-containing protein); A0A482XPT2 (GOLD domain-containing protein)
Sec7 domain, and Small GTPase superfamily, ARF type: A0A482WHE7 (Uncharacterized protein); A0A482WJ67 (SEC7 domain-containing protein); A0A482WPC8 (AH domain-containing protein); A0A482WPY6 (Uncharacterized protein); A0A482WUY1 (SEC7 domain-containing protein); A0A482WWD7 (SEC7 domain-containing protein); A0A482WX38 (Uncharacterized protein); A0A482WXI0 (Uncharacterized protein); A0A482WYU7 (Uncharacterized protein); A0A482X291 (SEC7 domain-containing protein); A0A482X884 (Uncharacterized protein); A0A482XCJ7 (Uncharacterized protein); A0A482XEE1 (Uncharacterized protein); A0A482XP17 (Uncharacterized protein)
Positive regulation of ARF protein signal transduction, and Small GTPase superfamily, ARF type: A0A482WHE7 (Uncharacterized protein); A0A482WJ67 (SEC7 domain-containing protein); A0A482WPY6 (Uncharacterized protein); A0A482WWD7 (SEC7 domain-containing protein); A0A482WX38 (Uncharacterized protein); A0A482WXI0 (Uncharacterized protein); A0A482XEE1 (Uncharacterized protein)
TRAPP complex, and Endoplasmic reticulum exit site: A0A482WHK4 (Uncharacterized protein); A0A482WHW8 (DDHD domain-containing protein); A0A482WI46 (Trafficking protein particle complex subunit 5); A0A482WII9 (Uncharacterized protein); A0A482WJ52 (Uncharacterized protein); A0A482WM43 (ANK_REP_REGION domain-containing protein); A0A482WNC3 (WD_REPEATS_REGION domain-containing protein); A0A482WP45 (EF-hand domain-containing protein); A0A482WQX9 (Uncharacterized protein); A0A482WS03 (Uncharacterized protein); A0A482WV05 (WD_REPEATS_REGION domain-containing protein); A0A482WVZ4 (Trafficking protein particle complex subunit); A0A482WW21 (Lebercilin domain-containing protein); A0A482WXV3 (Uncharacterized protein); A0A482WYR3 (zf-Sec23_Sec24 domain-containing protein); A0A482X1J9 (Trafficking protein particle complex subunit); A0A482X255 (Uncharacterized protein); A0A482X2D8 (Trafficking protein particle complex subunit); A0A482X2E9 (Uncharacterized protein); A0A482X2H4 (Foie-gras_1 domain-containing protein); A0A482X2I9 (Foie-gras_1 domain-containing protein); A0A482X386 (Uncharacterized protein); A0A482X400 (Uncharacterized protein); A0A482X443 (Uncharacterized protein); A0A482X4E5 (L-type lectin-like domain-containing protein); A0A482X757 (Uncharacterized protein); A0A482X7Z1 (PB1 domain-containing protein); A0A482XBN5 (Protein transport protein SEC23); A0A482XEB3 (Uncharacterized protein); A0A482XED0 (L-type lectin-like domain-containing protein); A0A482XHS6 (Uncharacterized protein); A0A482XLL2 (DDHD domain-containing protein); A0A482XMP1 (Uncharacterized protein); A0A482XRY0 (Uncharacterized protein); A0A482XT45 (Rab-GAP TBC domain-containing protein)
TRAPP complex: A0A482WI46 (Trafficking protein particle complex subunit 5); A0A482WII9 (Uncharacterized protein); A0A482WJ52 (Uncharacterized protein); A0A482WS03 (Uncharacterized protein); A0A482WVZ4 (Trafficking protein particle complex subunit); A0A482WW21 (Lebercilin domain-containing protein); A0A482X1J9 (Trafficking protein particle complex subunit); A0A482X2D8 (Trafficking protein particle complex subunit); A0A482X2H4 (Foie-gras_1 domain-containing protein); A0A482X2I9 (Foie-gras_1 domain-containing protein); A0A482X400 (Uncharacterized protein); A0A482X443 (Uncharacterized protein); A0A482XMP1 (Uncharacterized protein); A0A482XRY0 (Uncharacterized protein)
TRAPPII protein complex: A0A482WI46 (Trafficking protein particle complex subunit 5); A0A482WII9 (Uncharacterized protein); A0A482WS03 (Uncharacterized protein); A0A482WVZ4 (Trafficking protein particle complex subunit); A0A482X1J9 (Trafficking protein particle complex subunit); A0A482X2D8 (Trafficking protein particle complex subunit)
Endoplasmic reticulum exit site, and Mannose binding: A0A482WHW8 (DDHD domain-containing protein); A0A482WM43 (ANK_REP_REGION domain-containing protein); A0A482WNC3 (WD_REPEATS_REGION domain-containing protein); A0A482WP45 (EF-hand domain-containing protein); A0A482WQX9 (Uncharacterized protein); A0A482WV05 (WD_REPEATS_REGION domain-containing protein); A0A482WYR3 (zf-Sec23_Sec24 domain-containing protein); A0A482X255 (Uncharacterized protein); A0A482X386 (Uncharacterized protein); A0A482X4E5 (L-type lectin-like domain-containing protein); A0A482X757 (Uncharacterized protein); A0A482X7Z1 (PB1 domain-containing protein); A0A482XBN5 (Protein transport protein SEC23); A0A482XEB3 (Uncharacterized protein); A0A482XED0 (L-type lectin-like domain-containing protein); A0A482XHS6 (Uncharacterized protein); A0A482XLL2 (DDHD domain-containing protein)
COPII vesicle coat, and Mannose binding: A0A482WM43 (ANK_REP_REGION domain-containing protein); A0A482WP45 (EF-hand domain-containing protein); A0A482WV05 (WD_REPEATS_REGION domain-containing protein); A0A482WYR3 (zf-Sec23_Sec24 domain-containing protein); A0A482X255 (Uncharacterized protein); A0A482X4E5 (L-type lectin-like domain-containing protein); A0A482X757 (Uncharacterized protein); A0A482X7Z1 (PB1 domain-containing protein); A0A482XBN5 (Protein transport protein SEC23); A0A482XEB3 (Uncharacterized protein); A0A482XED0 (L-type lectin-like domain-containing protein); A0A482XLL2 (DDHD domain-containing protein)
COPII vesicle coat: A0A482WM43 (ANK_REP_REGION domain-containing protein); A0A482WV05 (WD_REPEATS_REGION domain-containing protein); A0A482WYR3 (zf-Sec23_Sec24 domain-containing protein); A0A482X255 (Uncharacterized protein); A0A482X757 (Uncharacterized protein); A0A482XBN5 (Protein transport protein SEC23); A0A482XEB3 (Uncharacterized protein)
Exocyst, and RAB geranylgeranylation: A0A482WFD7 (Uncharacterized protein); A0A482WGV9 (Uncharacterized protein); A0A482WI47 (Uncharacterized protein); A0A482WIF0 (Uncharacterized protein); A0A482WMA9 (Oxysterol-binding protein); A0A482WN01 (Uncharacterized protein); A0A482WNZ4 (Uncharacterized protein); A0A482WRH0 (Uncharacterized protein); A0A482WRI3 (Uncharacterized protein); A0A482WUF9 (Rab-GAP TBC domain-containing protein); A0A482WVZ1 (Uncharacterized protein); A0A482WWU8 (Sec3-PIP2_bind domain-containing protein); A0A482WXJ2 (Rab GDP dissociation inhibitor); A0A482WYG4 (Exocyst complex component 7); A0A482WZK4 (CABIT domain-containing protein); A0A482WZP1 (Uncharacterized protein); A0A482WZX0 (Sec2p domain-containing protein); A0A482X039 (Uncharacterized protein); A0A482X0G5 (Uncharacterized protein); A0A482X1L3 (F-box domain-containing protein); A0A482X1W6 (Uncharacterized protein); A0A482X5D6 (Uncharacterized protein); A0A482X613 (Uncharacterized protein); A0A482X6M3 (Myosin motor domain-containing protein); A0A482X7F6 (Uncharacterized protein); A0A482X7I0 (EF-hand domain-containing protein); A0A482X9B5 (Uncharacterized protein); A0A482X9P5 (Uncharacterized protein); A0A482X9R7 (Sec8_exocyst domain-containing protein); A0A482XBP4 (Exo84_C domain-containing protein); A0A482XCI6 (Uncharacterized protein); A0A482XE85 (Uncharacterized protein); A0A482XFJ5 (Exocyst complex component); A0A482XFU1 (Uncharacterized protein); A0A482XG45 (Geranylgeranyl transferase type-2 subunit beta); A0A482XG75 (PID domain-containing protein); A0A482XJY6 (Uncharacterized protein); A0A482XKV2 (Leishmanolysin-like peptidase); A0A482XKW1 (Uncharacterized protein); A0A482XL70 (Uncharacterized protein); A0A482XMQ2 (Uncharacterized protein); A0A482XNQ5 (Uncharacterized protein); A0A482XRG8 (Exocyst complex component 2); A0A482XRW5 (Uncharacterized protein); A0A482XT95 (Uncharacterized protein); A0A482XTV8 (Uncharacterized protein)
Exocyst, and RAB geranylgeranylation: A0A482WFD7 (Uncharacterized protein); A0A482WI47 (Uncharacterized protein); A0A482WIF0 (Uncharacterized protein); A0A482WN01 (Uncharacterized protein); A0A482WNZ4 (Uncharacterized protein); A0A482WRH0 (Uncharacterized protein); A0A482WRI3 (Uncharacterized protein); A0A482WUF9 (Rab-GAP TBC domain-containing protein); A0A482WWU8 (Sec3-PIP2_bind domain-containing protein); A0A482WXJ2 (Rab GDP dissociation inhibitor); A0A482WYG4 (Exocyst complex component 7); A0A482WZK4 (CABIT domain-containing protein); A0A482WZP1 (Uncharacterized protein); A0A482WZX0 (Sec2p domain-containing protein); A0A482X039 (Uncharacterized protein); A0A482X0G5 (Uncharacterized protein); A0A482X1L3 (F-box domain-containing protein); A0A482X1W6 (Uncharacterized protein); A0A482X613 (Uncharacterized protein); A0A482X6M3 (Myosin motor domain-containing protein); A0A482X7F6 (Uncharacterized protein); A0A482X7I0 (EF-hand domain-containing protein); A0A482X9B5 (Uncharacterized protein); A0A482X9P5 (Uncharacterized protein); A0A482X9R7 (Sec8_exocyst domain-containing protein); A0A482XBP4 (Exo84_C domain-containing protein); A0A482XCI6 (Uncharacterized protein); A0A482XE85 (Uncharacterized protein); A0A482XFJ5 (Exocyst complex component); A0A482XFU1 (Uncharacterized protein); A0A482XG45 (Geranylgeranyl transferase type-2 subunit beta); A0A482XG75 (PID domain-containing protein); A0A482XKV2 (Leishmanolysin-like peptidase); A0A482XKW1 (Uncharacterized protein); A0A482XL70 (Uncharacterized protein); A0A482XMQ2 (Uncharacterized protein); A0A482XNQ5 (Uncharacterized protein); A0A482XRG8 (Exocyst complex component 2); A0A482XRW5 (Uncharacterized protein); A0A482XT95 (Uncharacterized protein); A0A482XTV8 (Uncharacterized protein)
Exocyst, and RAB geranylgeranylation: A0A482WFD7 (Uncharacterized protein); A0A482WI47 (Uncharacterized protein); A0A482WIF0 (Uncharacterized protein); A0A482WN01 (Uncharacterized protein); A0A482WNZ4 (Uncharacterized protein); A0A482WRI3 (Uncharacterized protein); A0A482WWU8 (Sec3-PIP2_bind domain-containing protein); A0A482WXJ2 (Rab GDP dissociation inhibitor); A0A482WYG4 (Exocyst complex component 7); A0A482WZK4 (CABIT domain-containing protein); A0A482WZP1 (Uncharacterized protein); A0A482WZX0 (Sec2p domain-containing protein); A0A482X039 (Uncharacterized protein); A0A482X0G5 (Uncharacterized protein); A0A482X1W6 (Uncharacterized protein); A0A482X613 (Uncharacterized protein); A0A482X6M3 (Myosin motor domain-containing protein); A0A482X7I0 (EF-hand domain-containing protein); A0A482X9B5 (Uncharacterized protein); A0A482X9P5 (Uncharacterized protein); A0A482X9R7 (Sec8_exocyst domain-containing protein); A0A482XBP4 (Exo84_C domain-containing protein); A0A482XCI6 (Uncharacterized protein); A0A482XFJ5 (Exocyst complex component); A0A482XFU1 (Uncharacterized protein); A0A482XG45 (Geranylgeranyl transferase type-2 subunit beta); A0A482XG75 (PID domain-containing protein); A0A482XKV2 (Leishmanolysin-like peptidase); A0A482XKW1 (Uncharacterized protein); A0A482XL70 (Uncharacterized protein); A0A482XMQ2 (Uncharacterized protein); A0A482XNQ5 (Uncharacterized protein); A0A482XRG8 (Exocyst complex component 2); A0A482XRW5 (Uncharacterized protein); A0A482XT95 (Uncharacterized protein)
Exocyst, and Dense core granule: A0A482WRI3 (Uncharacterized protein); A0A482WWU8 (Sec3-PIP2_bind domain-containing protein); A0A482WYG4 (Exocyst complex component 7); A0A482WZP1 (Uncharacterized protein); A0A482WZX0 (Sec2p domain-containing protein); A0A482X039 (Uncharacterized protein); A0A482X1W6 (Uncharacterized protein); A0A482X613 (Uncharacterized protein); A0A482X9B5 (Uncharacterized protein); A0A482X9P5 (Uncharacterized protein); A0A482X9R7 (Sec8_exocyst domain-containing protein); A0A482XBP4 (Exo84_C domain-containing protein); A0A482XCI6 (Uncharacterized protein); A0A482XFJ5 (Exocyst complex component); A0A482XRG8 (Exocyst complex component 2); A0A482XRW5 (Uncharacterized protein); A0A482XT95 (Uncharacterized protein)
Exocyst: A0A482WRI3 (Uncharacterized protein); A0A482WWU8 (Sec3-PIP2_bind domain-containing protein); A0A482WYG4 (Exocyst complex component 7); A0A482WZP1 (Uncharacterized protein); A0A482X9B5 (Uncharacterized protein); A0A482X9P5 (Uncharacterized protein); A0A482X9R7 (Sec8_exocyst domain-containing protein); A0A482XBP4 (Exo84_C domain-containing protein); A0A482XFJ5 (Exocyst complex component); A0A482XRG8 (Exocyst complex component 2); A0A482XRW5 (Uncharacterized protein); A0A482XT95 (Uncharacterized protein)
Exocyst: A0A482WWU8 (Sec3-PIP2_bind domain-containing protein); A0A482WYG4 (Exocyst complex component 7); A0A482WZP1 (Uncharacterized protein); A0A482XBP4 (Exo84_C domain-containing protein); A0A482XRG8 (Exocyst complex component 2)
RAB geranylgeranylation, and GDP dissociation inhibitor: A0A482WFD7 (Uncharacterized protein); A0A482WI47 (Uncharacterized protein); A0A482WIF0 (Uncharacterized protein); A0A482WN01 (Uncharacterized protein); A0A482WNZ4 (Uncharacterized protein); A0A482WXJ2 (Rab GDP dissociation inhibitor); A0A482WZK4 (CABIT domain-containing protein); A0A482X7I0 (EF-hand domain-containing protein); A0A482XFU1 (Uncharacterized protein); A0A482XG45 (Geranylgeranyl transferase type-2 subunit beta); A0A482XG75 (PID domain-containing protein); A0A482XKV2 (Leishmanolysin-like peptidase); A0A482XKW1 (Uncharacterized protein); A0A482XL70 (Uncharacterized protein); A0A482XMQ2 (Uncharacterized protein); A0A482XNQ5 (Uncharacterized protein)
